Lipid metabolism > glycerolipid metabolism > glycerolipid degradation > phospholipase activities
Oryza sativa Japonica Group, MapMan bin assignment (MapMan store resource 541)

Identifier: 5.2.10.2
Parent bin: Lipid metabolism > glycerolipid metabolism > glycerolipid degradation
Child terms with annotated genes: Lipid metabolism > glycerolipid metabolism > glycerolipid degradation > phospholipase activities > phospholipase A1 activities (22); Lipid metabolism > glycerolipid metabolism > glycerolipid degradation > phospholipase activities > phospholipase A2 activities (19); Lipid metabolism > glycerolipid metabolism > glycerolipid degradation > phospholipase activities > phospholipase C activities (5); Lipid metabolism > glycerolipid metabolism > glycerolipid degradation > phospholipase activities > phospholipase D activities (14)

Lipid metabolism > glycerolipid metabolism > glycerolipid degradation > phospholipase activities > phospholipase A1 activities (22):
- LOC4338677 (phospholipase A1-Igamma1, chloroplastic)
- LOC4344646 (phospholipase A1-Ibeta2, chloroplastic)
- LOC_Os11g27980
- LOC9270605 (phospholipase A1-II 4-like)
- LOC4349392 (phospholipase A1-Ibeta2, chloroplastic)
- LOC4344482 (phospholipase SGR2)
- LOC_Os02g42170
- LOC4339679 (phospholipase A1-II 6)
- LOC4327831 (phospholipase A1-II 5-like)
- LOC107277936 (phospholipase A(1) DAD1, chloroplastic)
- LOC4325366 (phospholipase A1-II 1)
- LOC4339680 (phospholipase A1-II 7-like)
- LOC4325037 (phospholipase A1 EG1, chloroplastic/mitochondrial)
- LOC9271679 (phospholipase A1 PLIP1, chloroplastic)
- LOC4327707 (phospholipase A1 PLIP3, chloroplastic)
- LOC4350323 (phospholipase A1 EG1, chloroplastic/mitochondrial)
- LOC4325367 (phospholipase A1-II 2)
- LOC_Os07g22390
- LOC4330182 (phospholipase A1-Ibeta2, chloroplastic)
- LOC4325371 (phospholipase A1-II 3-like)
- LOC107276812 (phospholipase A1 EG1, chloroplastic/mitochondrial)
- LOC107276728 (phospholipase A1 EG1, chloroplastic/mitochondrial)

Lipid metabolism > glycerolipid metabolism > glycerolipid degradation > phospholipase activities > phospholipase A2 activities (19):
LOC4342389, LOC4325111, LOC9270956, LOC4345425, LOC4332284, LOC4345833, LOC4331254, LOC4333862, LOC4334333, LOC9270993, LOC4333030, LOC4347298, LOC4352770, LOC107275620, LOC4333539, LOC107276155, LOC4350912, LOC4345831, LOC4345832

Lipid metabolism > glycerolipid metabolism > glycerolipid degradation > phospholipase activities > phospholipase C activities (5):
- LOC4325407 (non-specific phospholipase C2)
- LOC4326465 (non-specific phospholipase C6)
- LOC4334641 (non-specific phospholipase C1)
- LOC4334815 (non-specific phospholipase C4)
- LOC4350831 (non-specific phospholipase C4)

Lipid metabolism > glycerolipid metabolism > glycerolipid degradation > phospholipase activities > phospholipase D activities (14):
- LOC4341468 (phospholipase D alpha 2-like)
- LOC4342872 (phospholipase D delta)
- LOC4347089 (phospholipase D alpha 1)
- LOC4341469 (phospholipase D alpha 2-like)
- LOC9272440 (phospholipase D zeta 1)
- LOC107277488 (phospholipase D zeta 1)
- LOC4327647 (phospholipase D alpha 1-like)
- LOC4349161 (phospholipase D gamma 1)
- LOC4333024 (phospholipase D alpha 1)
- LOC4331421 (phospholipase D beta 1)
- LOC4347745 (phospholipase D delta)
- LOC4337942 (phospholipase D alpha 1-like)
- LOC4334732 (phospholipase D delta)
- LOC4341467 (phospholipase D alpha 2-like)
